Tetrahydrofolate biosynthesis in Marinoscillum furvescens DSM 4134

Class: Cofactor biosynthesis. Proteins placed by automatic annotation (unreviewed entries).

Sub-pathway: 2-amino-4-hydroxy-6-hydroxymethyl-7,8-dihydropteridine diphosphate from 7,8-dihydroneopterin triphosphate
Step 3 of 4: dihydroneopterin aldolase (EC 4.1.2.25). Genes: C7460_12928 (A0A3D9KWM3)
  7,8-dihydroneopterin = 6-hydroxymethyl-7,8-dihydropterin + glycolaldehyde [RHEA:10540]

Sub-pathway: 5,6,7,8-tetrahydrofolate from 7,8-dihydrofolate
Step 1 of 1: dihydrofolate reductase (EC 1.5.1.3). Genes: C7460_10291 (A0A3D9L6T8)
  (6S)-5,6,7,8-tetrahydrofolate + NADP(+) = 7,8-dihydrofolate + NADPH + H(+) [RHEA:15009]

Not placed at a step:
Other members. Genes: C7460_11475 (A0A3D9L0B1)
